# Glycolysis / Gluconeogenesis - Equus asinus (ass)
KEGG pathway eai00010
Organism: Equus asinus (ass) (Eukaryotes > Animals > Mammals > Perissodactyla)
The steps and any description are KEGG's general ones. This genome's genes are matched to them by orthology.
Class: Metabolism > Carbohydrate metabolism

[Glycolysis (Embden-Meyerhof pathway), glucose => pyruvate (module M00001, complete in this genome)]
(1) alpha-D-Glucose => alpha-D-Glucose 6-phosphate. ATP + alpha-D-Glucose <=> ADP + alpha-D-Glucose 6-phosphate (R01786, EC 2.7.1.1, 2.7.1.2). Catalysed by hexokinase: HK3 (106821924), HK2 (106835132), HKDC1 (106845014), HK1 (106845016); glucokinase: GCK (106822865). Alternatively: alpha-D-Glucose + ADP <=> alpha-D-Glucose 6-phosphate + AMP (R09085, EC 2.7.1.147). Catalysed by ADP-dependent glucokinase: ADPGK (106836645).
(2) alpha-D-Glucose 6-phosphate <=> D-Fructose 6-phosphate (R13199, EC 5.3.1.9). Catalysed by glucose-6-phosphate isomerase: GPI (106829195).
(3) D-Fructose 6-phosphate => D-Fructose 1,6-bisphosphate. ATP + D-Fructose 6-phosphate <=> ADP + D-Fructose 1,6-bisphosphate (R00756, EC 2.7.1.11). Catalysed by 6-phosphofructokinase 1: PFKL (106824451), PFKM (106836834), PFKP (106840623).
(4) D-Fructose 1,6-bisphosphate <=> Glycerone phosphate + D-Glyceraldehyde 3-phosphate (R01068, EC 4.1.2.13). Catalysed by fructose-bisphosphate aldolase, class I: ALDOB (106831791), ALDOC (106844580), ALDOA (106845627).
(5) Glycerone phosphate <=> D-Glyceraldehyde 3-phosphate. D-Glyceraldehyde 3-phosphate <=> Glycerone phosphate (R01015, EC 5.3.1.1). Catalysed by triosephosphate isomerase (TIM): TPI1 (106847322).
(6) D-Glyceraldehyde 3-phosphate <=> 3-Phospho-D-glyceroyl phosphate. D-Glyceraldehyde 3-phosphate + Orthophosphate + NAD+ <=> 3-Phospho-D-glyceroyl phosphate + NADH + H+ (R01061, EC 1.2.1.12). Catalysed by glyceraldehyde 3-phosphate dehydrogenase (phosphorylating): 106827217, 106843424, GAPDH (106847293); glyceraldehyde-3-phosphate dehydrogenase (phosphorylating), spermatogenic: GAPDHS (106829238).
(7) 3-Phospho-D-glyceroyl phosphate <=> 3-Phospho-D-glycerate. ATP + 3-Phospho-D-glycerate <=> ADP + 3-Phospho-D-glyceroyl phosphate (R01512, EC 2.7.2.3). Catalysed by phosphoglycerate kinase: PGK2 (106827056), PGK1 (106846926).
(8) 3-Phospho-D-glycerate <=> 2-Phospho-D-glycerate. 2-Phospho-D-glycerate <=> 3-Phospho-D-glycerate (R01518, EC 5.4.2.11). Catalysed by 2,3-bisphosphoglycerate-dependent phosphoglycerate mutase: PGAM2 (106822918), PGAM1 (106844956); bisphosphoglycerate/phosphoglycerate mutase: BPGM (106830008).
(9) 2-Phospho-D-glycerate <=> Phosphoenolpyruvate. 2-Phospho-D-glycerate <=> Phosphoenolpyruvate + H2O (R00658, EC 4.2.1.11). Catalysed by enolase 1/2/3: ENO3 (106825685), ENO2 (106847317), ENO1 (106847599); enolase 4: ENO4 (106836381).
(10) Phosphoenolpyruvate => Pyruvate. ATP + Pyruvate <=> ADP + Phosphoenolpyruvate (R00200, EC 2.7.1.40). Catalysed by pyruvate kinase: PKM (106836637); pyruvate kinase isozymes R/L: PKLR (106828491).

[Gluconeogenesis, oxaloacetate => fructose-6P (module M00003, complete in this genome)]
(1) Oxaloacetate => Phosphoenolpyruvate. GTP + Oxaloacetate <=> GDP + Phosphoenolpyruvate + CO2 (R00431, EC 4.1.1.32). Catalysed by phosphoenolpyruvate carboxykinase (GTP): PCK1 (106825233), PCK2 (106848606). Alternatively: ITP + Oxaloacetate <=> IDP + Phosphoenolpyruvate + CO2 (R00726, EC 4.1.1.32). Catalysed by phosphoenolpyruvate carboxykinase (GTP): PCK1, PCK2.
(2) Phosphoenolpyruvate <=> 2-Phospho-D-glycerate. Reaction R00658 (ENO3, ENO2, ENO1, ENO4), as in step 9 of module M00001.
(3) 2-Phospho-D-glycerate <=> 3-Phospho-D-glycerate. Reaction R01518 (PGAM2, PGAM1, BPGM), as in step 8 of module M00001.
(4) 3-Phospho-D-glycerate <=> 3-Phospho-D-glyceroyl phosphate. Reaction R01512 (PGK2, PGK1), as in step 7 of module M00001.
(5) 3-Phospho-D-glyceroyl phosphate <=> D-Glyceraldehyde 3-phosphate. Reaction R01061 (106827217, 106843424, GAPDH, GAPDHS), as in step 6 of module M00001.
(6) D-Glyceraldehyde 3-phosphate <=> Glycerone phosphate. Reaction R01015 (TPI1), as in step 5 of module M00001.
(7) Glycerone phosphate + D-Glyceraldehyde 3-phosphate <=> D-Fructose 1,6-bisphosphate. Reaction R01068 (ALDOB, ALDOC, ALDOA), as in step 4 of module M00001.
(8) D-Fructose 1,6-bisphosphate => D-Fructose 6-phosphate. D-Fructose 1,6-bisphosphate + H2O <=> D-Fructose 6-phosphate + Orthophosphate (R00762, EC 3.1.3.11). Catalysed by fructose-1,6-bisphosphatase I: FBP1 (106841112), FBP2 (106841113).

[Pyruvate oxidation, pyruvate => acetyl-CoA (module M00307, complete in this genome)]
(1) Pyruvate + Thiamin diphosphate => 2-(alpha-Hydroxyethyl)thiamine diphosphate. Pyruvate + Thiamin diphosphate <=> 2-(alpha-Hydroxyethyl)thiamine diphosphate + CO2 (R00014, EC 1.2.4.1). Catalysed by pyruvate dehydrogenase E1 component subunit alpha: PDHA2 (106826760), PDHA1 (106835514); pyruvate dehydrogenase E1 component subunit beta: PDHB (106848658).
(2) 2-(alpha-Hydroxyethyl)thiamine diphosphate + Enzyme N6-(lipoyl)lysine <=> [Dihydrolipoyllysine-residue acetyltransferase] S-acetyldihydrolipoyllysine + Thiamin diphosphate (R03270, EC 1.2.4.1). Catalysed by pyruvate dehydrogenase E1 component subunit alpha: PDHA2, PDHA1; pyruvate dehydrogenase E1 component subunit beta: PDHB.
(3) [Dihydrolipoyllysine-residue acetyltransferase] S-acetyldihydrolipoyllysine <=> Acetyl-CoA + Enzyme N6-(dihydrolipoyl)lysine. Acetyl-CoA + Enzyme N6-(dihydrolipoyl)lysine <=> CoA + [Dihydrolipoyllysine-residue acetyltransferase] S-acetyldihydrolipoyllysine (R02569, EC 2.3.1.12). Catalysed by pyruvate dehydrogenase E2 component (dihydrolipoyllysine-residue acetyltransferase): DLAT (106840214).
  Alternative to steps 1-3: Pyruvate => Acetyl-CoA. Pyruvate + CoA + NAD+ <=> Acetyl-CoA + CO2 + NADH + H+ (R00209, EC 1.2.1.104). Catalysed by pyruvate dehydrogenase E1 component subunit alpha: PDHA2, PDHA1; pyruvate dehydrogenase E1 component subunit beta: PDHB; dihydrolipoyl dehydrogenase: DLD (106825194); pyruvate dehydrogenase E2 component (dihydrolipoyllysine-residue acetyltransferase): DLAT.
(4) Enzyme N6-(dihydrolipoyl)lysine <=> Enzyme N6-(lipoyl)lysine. Enzyme N6-(dihydrolipoyl)lysine + NAD+ <=> Enzyme N6-(lipoyl)lysine + NADH + H+ (R07618, EC 1.8.1.4). Catalysed by dihydrolipoyl dehydrogenase: DLD.

[Further reactions]
  alpha-D-Glucose <=> beta-D-Glucose (R01602, EC 5.1.3.3). Catalysed by aldose 1-epimerase: GALM (106825883).
  beta-D-Glucose => beta-D-Glucose 6-phosphate. ATP + beta-D-Glucose <=> ADP + beta-D-Glucose 6-phosphate (R01600, EC 2.7.1.1, 2.7.1.2). Catalysed by hexokinase: HK3, HK2, HKDC1, HK1; glucokinase: GCK.
  beta-D-Glucose <=> beta-D-Glucose 6-phosphate. beta-D-Glucose + ADP <=> beta-D-Glucose 6-phosphate + AMP (R09086, EC 2.7.1.147). Catalysed by ADP-dependent glucokinase: ADPGK.
  alpha-D-Glucose 6-phosphate => alpha-D-Glucose. alpha-D-Glucose 6-phosphate + H2O <=> alpha-D-Glucose + Orthophosphate (R01788, EC 3.1.3.9). Catalysed by glucose-6-phosphatase: G6PC1 (106826526), G6PC3 (106836447), G6PC2 (106843713).
  alpha-D-Glucose 6-phosphate <=> beta-D-Glucose 6-phosphate (R02739, EC 5.3.1.9). Catalysed by glucose-6-phosphate isomerase: GPI.
  alpha-D-Glucose 6-phosphate <=> beta-D-Fructose 6-phosphate (R02740, EC 5.3.1.9). Catalysed by glucose-6-phosphate isomerase: GPI.
  3-Phospho-D-glyceroyl phosphate <=> 2,3-Bisphospho-D-glycerate (R01662, EC 5.4.2.4). Catalysed by bisphosphoglycerate/phosphoglycerate mutase: BPGM.
  2,3-Bisphospho-D-glycerate <=> 3-Phospho-D-glycerate. 2,3-Bisphospho-D-glycerate + Protein histidine <=> 3-Phospho-D-glycerate + Protein N(tau)-phospho-L-histidine (R01516, EC 5.4.2.11). Catalysed by bisphosphoglycerate/phosphoglycerate mutase: BPGM.
  2,3-Bisphospho-D-glycerate => 2-Phospho-D-glycerate. 2,3-Bisphospho-D-glycerate + H2O <=> 2-Phospho-D-glycerate + Orthophosphate (R09532, EC 3.1.3.80). Catalysed by multiple inositol-polyphosphate phosphatase / 2,3-bisphosphoglycerate 3-phosphatase: MINPP1 (106845893).
  Acetate => Acetyl-CoA. ATP + Acetate + CoA <=> AMP + Diphosphate + Acetyl-CoA (R00235, EC 6.2.1.1). Catalysed by acetyl-CoA synthetase: ACSS2 (106837266), ACSS1 (106841782).
  Acetaldehyde <=> Acetate. Acetaldehyde + NAD+ + H2O <=> Acetate + NADH + H+ (R00710, EC 1.2.1.3). Catalysed by aldehyde dehydrogenase (NAD+): ALDH16A1 (106838292), ALDH3A2 (106838849), ALDH2 (106842261), ALDH1B1 (106843896); aldehyde dehydrogenase family 9 member A1: ALDH9A1 (106831128); aldehyde dehydrogenase family 7 member A1: ALDH7A1 (106842819).
  Acetaldehyde <=> Acetate. Acetaldehyde + NADP+ + H2O <=> Acetate + NADPH + H+ (R00711, EC 1.2.1.5). Catalysed by aldehyde dehydrogenase (NAD(P)+): ALDH3B2 (106833481), ALDH3A1 (106838852), ALDH3B1 (106844279).
  (S)-Lactate <=> Pyruvate. (S)-Lactate + NAD+ <=> Pyruvate + NADH + H+ (R00703, EC 1.1.1.27). Catalysed by L-lactate dehydrogenase: LDHB (106825568), 106830550, 106834939, LDHA (106837534), 106837535.
  Ethanol <=> Acetaldehyde. Ethanol + NADP+ <=> Acetaldehyde + NADPH + H+ (R00746, EC 1.1.1.2). Catalysed by alcohol dehydrogenase (NADP+): AKR1A1 (106826141).
  Ethanol <=> Acetaldehyde. Ethanol + NAD+ <=> Acetaldehyde + NADH + H+ (R00754, EC 1.1.1.1). Catalysed by S-(hydroxymethyl)glutathione dehydrogenase / alcohol dehydrogenase: ADH5 (106846359); alcohol dehydrogenase 1/7: 106827762, 106834449; alcohol dehydrogenase 6: 106827758, 123283859; alcohol dehydrogenase 4: 106827761, 123275609.
  D-Glucose 1-phosphate <=> alpha-D-Glucose 6-phosphate (R00959, EC 5.4.2.2). Catalysed by phosphoglucomutase: PGM1 (106840151); phosphoglucomutase / phosphopentomutase: PGM2 (106842676).

[Modules complete in this genome]
  Glycolysis, core module involving three-carbon compounds (M00002)
  Gluconeogenesis, oxaloacetate => fructose-6P (M00003)
  Glycolysis (Embden-Meyerhof pathway), glucose => pyruvate (M00001)
  Pyruvate oxidation, pyruvate => acetyl-CoA (M00307)
